Organism: Gossypium hirsutum
Source: MapMan bin assignment (PLAZA 5.0)

Genes assigned to this bin (6):
Gohir.A06G131200 Gohir.A10G036700 Gohir.A12G077800 Gohir.D06G137250 Gohir.D10G037300 Gohir.D12G091900

MapMan bin: Phytohormone action > strigolactone > perception and signal transduction > signal transducer (MAX2)
Identifier: 11.9.2.2
Parent bin: Phytohormone action > strigolactone > perception and signal transduction
